MapMan bin: Cell cycle organisation > organellar DNA replication > genome stability maintenance > recombinase (RecA)
Species: Dioscorea dumetorum
Database: MapMan bin assignment (PLAZA 5.0)
Identifier: 13.5.8.1
Parent bin: Cell cycle organisation > organellar DNA replication > genome stability maintenance

Genes assigned to this bin (4):
DDU565G0221, DDU099G0004, DDU096G0010, DDU469G0264
